A KEGG organism pathway
Organism: Drosophila navojoa (Eukaryotes > Animals > Insects > Diptera)
Derived from the reference map by orthology, which does not show that the pathway is active here.

Interactions and regulation (reference wiring, genes placed by orthology):
- Key: -> activation, -| inhibition, => induced expression, =| repressed expression, --- binding, -+- dissociation, ..> indirect effect, -/- lost interaction, ... state change.
- EcR/usp => rpr; Dronc; Eip74EF; br; Eip93F
- Eip93F => hid; Dark; Dronc; Drice group (Drice, Decay, 115562691 [CASP7], 115562909 [CASP7]); Damm
- br => rpr; Dronc; hid; Drice group
- Eip74EF => hid; Drice group
- Debcl -| Buffy
- Buffy -| the complex of Drp1 + Debcl
- Buffy -| Dark (indirect effect)
- Dark -> Dronc
- Dronc -> Drice group
- Drice group -| bic/uncNacbeta; LamC/Lam; eIF5; Parp1
- rpr -| fzo/Marf
- PEK -> crc
- Dredd -> Drice group
- Bruce -| grim; rpr
- Egfr -> Ras85D
- Ras85D -> Raf
- Raf -> rl
- rl -| hid
- the complex of hpo + sav + wts => hid
- Traf4 -> Ask1
- Ask1 -> bsk (indirect effect)
- bsk -> Jra; kay (phosphorylation)
- kay => hid; puc
- puc -| bsk
- Jra => hid; puc
- tefu -> p53
- p53 => skl; grim; rpr; hid
- mei-41 -> p53
- egr -> 115564647 [WGN]
- 115564647 [WGN] -> Traf6
- Traf6 -> the complex of Tab2 + Tak1 group (Tak1, 115564006 [MAP3K7], 115562209 [MAP3K7], 108657720 [MAP3K7], 115562459 [MAP3K7])
- Tak1 group -> hep (phosphorylation)
- hep -> bsk (phosphorylation)

Genes:
- EcR (108654688): ecdysone receptor isoform X1 [K14034]
- usp (115564077): protein ultraspiracle [K14030]
- rpr (108652571): cell death protein rpr [K20014]
- Dronc (108651247): caspase Dronc isoform X1 [K20009; EC 3.4.22.-]
- Eip74EF (108650400): ecdysone-induced protein 74EF isoform X1 [K09428]
- br (115565079): broad-complex core protein isoforms 1/2/3/4/5 [K02174]
- Eip93F (108659497): putative uncharacterized protein DDB_G0277255 isoform X1 [K20015]
- hid (108652523): cell death protein hid [K20016]
- Drice (108659226): caspase [K04397; EC 3.4.22.60]
- Decay (108660325): caspase-7 [K04397; EC 3.4.22.60]
- 115562691: caspase-like [K04397; EC 3.4.22.60]
- 115562909: caspase-like [K04397; EC 3.4.22.60]
- Dark (108653831): uncharacterized protein LOC108653831 isoform X1 [K02084]
- Damm (108653769): mucin-5AC [K20010; EC 3.4.22.-]
- Debcl (108654526): bcl-2-related ovarian killer protein homolog B [K02561]
- Buffy (108654527): bcl-2-related ovarian killer protein isoform X1 [K20017]
- Drp1 (115562898): dynamin-1-like protein isoform X1 [K17065; EC 3.6.5.5]
- fzo (115561949): transmembrane GTPase fzo [K06030; EC 3.6.5.-]
- Marf (115564141): transmembrane GTPase Marf [K06030; EC 3.6.5.-]
- Cyt-c-p (115562606): cytochrome c-2 [K08738]
- Cyt-c-d (115562607): cytochrome c-1 [K08738]
- Tspo (115561999): translocator protein isoform X1 [K05770]
- AIF (108649881): putative apoptosis-inducing factor 1, mitochondrial isoform X1 [K04727; EC 1.-.-.-]
- Miro (108660008): mitochondrial Rho GTPase isoform X1 [K07870; EC 3.6.5.-]
- Bruce (108653852): baculoviral IAP repeat-containing protein 6 isoform X1 [K10586; EC 2.3.2.23]
- Prx4 (108651341): peroxiredoxin-2 [K03386; EC 1.11.1.24]
- grim (108652601): cell death protein Grim [K20018]
- skl (108652595): uncharacterized protein LOC108652595 isoform X2 [K20019]
- PEK (108660208): eukaryotic translation initiation factor 2-alpha kinase isoform X1 [K08860; EC 2.7.11.1]
- crc (108658875): activating transcription factor of chaperone isoform X1 [K04374]
- HtrA2 (108660102): LOW QUALITY PROTEIN: serine protease HTRA2, mitochondrial [K08669; EC 3.4.21.108]
- Dredd (108656798): caspase-8 isoform X1 [K04398; EC 3.4.22.61]
- Dcp-1 (108654139): caspase-1 [K20008; EC 3.4.22.-]
- bic (108653737): transcription factor BTF3 homolog 4 [K01527]
- uncNacbeta (115561996): transcription factor BTF3 homolog 4 [K01527]
- eIF5 (108655795): eukaryotic translation initiation factor 5 [K03262]
- LamC (108658831): lamin-C isoform X1 [K07611]
- Lam (115562756): lamin Dm0 [K07611]
- Parp1 (108652981): poly [ADP-ribose] polymerase [K24070; EC 2.4.2.30]
- Egfr (108653770): epidermal growth factor receptor isoform X1 [K04361; EC 2.7.10.1]
- Ras85D (108659612): ras-like protein 1 [K07827]
- Raf (108656664): raf homolog serine/threonine-protein kinase Raf isoform X1 [K04365; EC 2.7.11.1]
- rl (108658629): mitogen-activated protein kinase ERK-A [K04371; EC 2.7.11.24]
- hpo (108654662): serine/threonine-protein kinase hippo [K04412]
- sav (108651585): scaffold protein salvador [K16686]
- wts (108659767): serine/threonine-protein kinase Warts [K08791; EC 2.7.11.1]
- Traf4 (115562653): TNF receptor-associated factor 4 isoform X1 [K09848]
- Ask1 (108657357): mitogen-activated protein kinase kinase kinase 15 [K04426; EC 2.7.11.25]
- egr (108654456): protein eiger [K16678]
- 115564647: tumor necrosis factor receptor superfamily member wengen-like [K16679]
- Traf6 (108655545): TNF receptor-associated factor 6 [K03175; EC 2.3.2.27]
- 115564006: mitogen-activated protein kinase kinase kinase 7-like [K04427; EC 2.7.11.25]
- 115562209: mitogen-activated protein kinase kinase kinase 7-like [K04427; EC 2.7.11.25]
- 108657720: mitogen-activated protein kinase kinase kinase 7-like [K04427; EC 2.7.11.25]
- Tak1 (108656646): mitogen-activated protein kinase kinase kinase 7 [K04427; EC 2.7.11.25]
- 115562459: mitogen-activated protein kinase kinase kinase 7 [K04427; EC 2.7.11.25]
- Tab2 (108652884): arginine-glutamic acid dipeptide repeats protein [K04404]
- hep (108656874): dual specificity mitogen-activated protein kinase kinase hemipterous isoform X1 [K04431; EC 2.7.12.2]
- bsk (108649583): stress-activated protein kinase JNK [K04440; EC 2.7.11.24]
- Jra (108654006): transcription factor AP-1 [K04448]
- kay (108658738): transcription factor kayak isoform X4 [K09031]
- puc (108659836): tyrosine-protein phosphatase vhp-1 [K20216; EC 3.1.3.16, 3.1.3.48]
- tefu (108657349): serine/threonine-protein kinase ATM [K04728; EC 2.7.11.1]
- mei-41 (115562027): serine/threonine-protein kinase ATR [K06640; EC 2.7.11.1]
- p53 (108651664): cellular tumor antigen p53 [K10149]

The pathway described above: Apoptosis - fly - Drosophila navojoa
KEGG pathway dnv04214
Class: Cellular Processes > Cell growth and death
